Organism: Erwinia psidii. Proteins placed by automatic annotation (unreviewed entries).

Member: long-chain-fatty-acyl-CoA reductase (EC 1.2.1.50). Genes: EB241_18590 (A0A3N6S9W4)
  a long-chain fatty aldehyde + NADP(+) + CoA = a long-chain fatty acyl-CoA + NADPH + H(+) [RHEA:15437]

Pathway: fatty acid reduction for biolumincescence (lipid metabolism) in Erwinia psidii.
